MapMan bin: Cell wall organisation > cellulose > cellulose synthase complex (CSC) > CSC trafficking
Species: Brachypodium distachyon
Database: MapMan bin assignment (PLAZA 5.0)
Identifier: 21.1.1.3
Parent bin: Cell wall organisation > cellulose > cellulose synthase complex (CSC)
Child terms with annotated genes: Cell wall organisation > cellulose > cellulose synthase complex (CSC) > CSC trafficking > regulatory protein (SHOU4) (3); Cell wall organisation > cellulose > cellulose synthase complex (CSC) > CSC trafficking > regulatory protein (PATROL1) (1)

Cell wall organisation > cellulose > cellulose synthase complex (CSC) > CSC trafficking > regulatory protein (SHOU4) (3):
- LOC100844386 (uncharacterized membrane protein At1g16860)
- LOC100845310 (uncharacterized membrane protein At1g16860)
- LOC100825996 (uncharacterized membrane protein At1g16860)

Cell wall organisation > cellulose > cellulose synthase complex (CSC) > CSC trafficking > regulatory protein (PATROL1) (1):
- LOC100836004 (uncharacterized LOC100836004)
